A KEGG organism pathway
Organism: Spiroplasma diminutum (Prokaryotes > Bacteria > Mycoplasmatota > Spiroplasma)
Derived from the reference map by orthology, which does not show that the pathway is active here.

Reaction sequence 1:
1. Acetyl-CoA <=> Acetyl phosphate. Acetyl-CoA + Orthophosphate <=> CoA + Acetyl phosphate (R00230, EC 2.3.1.8). Catalysed by phosphate acetyltransferase: eutD (SDIMI_v3c07370).
2. Acetyl phosphate <=> Acetate. ATP + Acetate <=> ADP + Acetyl phosphate (R00315, EC 2.7.2.1). Catalysed by acetate kinase: ackA (SDIMI_v3c07360).

Further reactions:
- Formate + Tetrahydrofolate => 10-Formyltetrahydrofolate. Tetrahydrofolate + Formate + ATP <=> ADP + Orthophosphate + 10-Formyltetrahydrofolate (R00943, EC 6.3.4.3). Catalysed by formate--tetrahydrofolate ligase: fhs (SDIMI_v3c01480).
- 10-Formyltetrahydrofolate => 5,10-Methenyltetrahydrofolate. 5,10-Methenyltetrahydrofolate + H2O <=> 10-Formyltetrahydrofolate + H+ (R01655, EC 3.5.4.9). Catalysed by methylenetetrahydrofolate dehydrogenase (NADP+) / methenyltetrahydrofolate cyclohydrolase: folD (SDIMI_v3c01470).
- 5,10-Methenyltetrahydrofolate => 5,10-Methylenetetrahydrofolate. 5,10-Methylenetetrahydrofolate + NADP+ <=> 5,10-Methenyltetrahydrofolate + NADPH (R01220, EC 1.5.1.5). Catalysed by methylenetetrahydrofolate dehydrogenase (NADP+) / methenyltetrahydrofolate cyclohydrolase: folD.

This pathway is Carbon fixation pathways in prokaryotes - Spiroplasma diminutum.
KEGG pathway sdi00720
Class: Metabolism > Energy metabolism

Modules complete in this genome:
- Phosphate acetyltransferase-acetate kinase pathway, acetyl-CoA => acetate (M00579)
